Organism: Lonicera japonica
Source: MapMan bin assignment (PLAZA 5.0)

Genes assigned to this bin (1):
- Lj2A54T80

MapMan bin: Cell cycle organisation > cell cycle control > cyclin-dependent regulation > cyclin-dependent protein kinase complex > catalytic component CDKB
Identifier: 13.1.1.2.2
Parent bin: Cell cycle organisation > cell cycle control > cyclin-dependent regulation > cyclin-dependent protein kinase complex
